Do011030.1 targets
Dichanthelium oligosanthes, PlantRegMap

Method: promoter scan with the factor's binding motif, no further support

Genes with the motif in their promoter (261):
Do000043.1, Do000202.1, Do000518.1, Do000691.1, Do000700.1, Do000740.1, Do000772.1, Do000778.1, Do000779.1, Do000791.1, Do000823.1, Do001186.1, Do001274.1, Do001387.1, Do001452.1, Do001546.1, Do001805.1, Do001846.1, Do001915.1, Do001919.1, Do002070.1, Do002080.1, Do002146.1, Do002185.1, Do002218.1,
Do002376.1, Do002393.1, Do002851.1, Do002910.1, Do002920.1, Do003094.1, Do003124.1, Do003174.1, Do003184.1, Do003226.1, Do003244.1, Do003245.1, Do003425.1, Do003523.1, Do003754.1, Do003985.1, Do004021.1, Do004149.1, Do004193.1, Do004434.1, Do004625.1, Do004664.1, Do004831.1, Do004849.1, Do004920.1,
Do005005.1, Do005033.1, Do005038.1, Do005120.1, Do005123.1, Do005192.1, Do005301.1, Do005418.1, Do005504.1, Do005545.1, Do005570.1, Do005901.1, Do006092.1, Do006101.1, Do006135.1, Do006512.1, Do006624.1, Do006838.1, Do006911.1, Do006983.1, Do007199.1, Do007209.1, Do007256.1, Do007270.1, Do007665.1,
Do007692.1, Do007792.1, Do007796.1, Do008185.1, Do008238.1, Do008290.1, Do008410.1, Do008471.1, Do008699.1, Do008760.1, Do008796.1, Do008909.1, Do009073.1, Do009129.1, Do009149.1, Do009150.1, Do009249.1, Do009284.1, Do009362.1, Do009386.1, Do009476.1, Do009543.1, Do009612.1, Do009654.1, Do009804.1,
Do010131.1, Do010180.1, Do010183.1, Do010317.1, Do010366.1, Do010499.1, Do010553.1, Do010678.1, Do011005.1, Do011169.1, Do011184.1, Do011229.1, Do011236.1, Do011415.1, Do011480.1, Do011654.1, Do011849.1, Do012010.1, Do012079.1, Do012142.1, Do012229.1, Do012334.1, Do012529.1, Do012568.1, Do012994.1,
Do013010.1, Do013068.1, Do013121.1, Do013175.1, Do013339.1, Do013615.1, Do013724.1, Do013741.1, Do013827.1, Do013980.1, Do014122.1, Do014450.1, Do014686.1, Do014755.1, Do014867.1, Do015065.1, Do015084.1, Do015189.1, Do015280.1, Do015392.1, Do015510.1, Do015598.1, Do015599.1, Do015644.1, Do015862.1,
Do016151.1, Do016205.1, Do016221.1, Do016285.1, Do016382.1, Do016548.1, Do016705.1, Do016731.1, Do016904.1, Do016961.1, Do016964.1, Do017041.1, Do017190.1, Do017203.1, Do017249.1, Do017283.1, Do017324.1, Do017402.1, Do017424.1, Do017540.1, Do017580.1, Do017681.1, Do017696.1, Do017836.1, Do017839.1,
Do017898.1, Do018460.1, Do018647.1, Do018864.1, Do018923.1, Do019263.1, Do019308.1, Do019400.1, Do019461.1, Do019639.1, Do020122.1, Do020317.1, Do020459.1, Do020471.1, Do020586.1, Do020622.1, Do020783.1, Do020966.1, Do021124.1, Do021279.1, Do021454.1, Do021669.1, Do021689.1, Do021743.1, Do021890.1,
Do021894.1, Do021933.1, Do021974.1, Do022191.1, Do022338.1, Do022436.1, Do022512.1, Do022791.1, Do022868.1, Do022963.1, Do023042.1, Do023273.1, Do023966.1, Do024003.1, Do024061.1, Do024171.1, Do024359.1, Do024525.1, Do024577.1, Do024736.1, Do024815.1, Do024833.1, Do024942.1, Do024982.1, Do025220.1,
Do025276.1, Do025847.1, Do026001.1, Do026448.1, Do026506.1, Do026534.1, Do026553.1, Do026626.1, Do026754.1, Do026799.1, Do027172.1, Do027416.1, Do027636.1, Do027706.1, Do027736.1, Do028004.1, Do028057.1, Do028260.1, Do028439.1, Do028480.1, Do028539.1, Do028559.1, Do028607.1, Do028653.1, Do028963.1,
Do029018.1, Do029368.1, Do029422.1, Do029439.1, Do029685.1, Do029809.1, Do029810.1, Do029850.1, Do029899.1, Do029961.1, Do030107.1
